Vitamin B6 metabolism - Acinetobacter yuyunsongii
KEGG pathway ayu00750
Organism: Acinetobacter yuyunsongii (Prokaryotes > Bacteria > other Gammaproteobacteria > Acinetobacter)
Genes are placed on KEGG's reference pathway by orthology. The organism may not use every step.
Only part of this genome's gene assignments is listed here.
Class: Metabolism > Metabolism of cofactors and vitamins

[Pyridoxal phosphate biosynthesis, erythrose-4P => pyridoxal-P (module M00124, partly present)]
1. D-Erythrose 4-phosphate <=> 4-Phospho-D-erythronate. Reaction R01825.
2. 4-Phospho-D-erythronate <=> 2-Oxo-3-hydroxy-4-phosphobutanoate. Reaction R04210.
3. 2-Oxo-3-hydroxy-4-phosphobutanoate <=> O-Phospho-4-hydroxy-L-threonine. O-Phospho-4-hydroxy-L-threonine + 2-Oxoglutarate <=> 2-Oxo-3-hydroxy-4-phosphobutanoate + L-Glutamate (R05085, EC 2.6.1.52). Catalysed by phosphoserine aminotransferase: serC (ABLB98_09425).
4. O-Phospho-4-hydroxy-L-threonine => 2-Amino-3-oxo-4-phosphonooxybutyrate. O-Phospho-4-hydroxy-L-threonine + NAD+ <=> 2-Amino-3-oxo-4-phosphonooxybutyrate + NADH + H+ (R05681, EC 1.1.1.262). Catalysed by 4-hydroxythreonine-4-phosphate dehydrogenase: pdxA (ABLB98_11250).
5. 2-Amino-3-oxo-4-phosphonooxybutyrate => 3-Amino-2-oxopropyl phosphate. 2-Amino-3-oxo-4-phosphonooxybutyrate <=> 3-Amino-2-oxopropyl phosphate + CO2 (R07406, EC 1.1.1.262). Catalysed by 4-hydroxythreonine-4-phosphate dehydrogenase: pdxA.
6. 3-Amino-2-oxopropyl phosphate => Pyridoxine phosphate. Reaction R05838.
7. Pyridoxine phosphate => Pyridoxal phosphate. Pyridoxine phosphate + Oxygen <=> Hydrogen peroxide + Pyridoxal phosphate (R00278, EC 1.4.3.5). Catalysed by pyridoxamine 5'-phosphate oxidase: pdxH (ABLB98_13400).

[Further reactions]
- O-Phospho-4-hydroxy-L-threonine => 4-Hydroxy-L-threonine. O-Phospho-4-hydroxy-L-threonine + H2O <=> 4-Hydroxy-L-threonine + Orthophosphate (R05086, EC 4.2.3.1). Catalysed by threonine synthase: thrC (ABLB98_01150).
- Pyridoxine <=> Pyridoxal. Pyridoxine + Oxygen <=> Pyridoxal + Hydrogen peroxide (R01711, EC 1.4.3.5). Catalysed by pyridoxamine 5'-phosphate oxidase: pdxH.
- Pyridoxamine phosphate => Pyridoxal phosphate. Pyridoxamine phosphate + H2O + Oxygen <=> Pyridoxal phosphate + Ammonia + Hydrogen peroxide (R00277, EC 1.4.3.5). Catalysed by pyridoxamine 5'-phosphate oxidase: pdxH.
- Pyridoxamine <=> Pyridoxal. Pyridoxamine + H2O + Oxygen <=> Pyridoxal + Ammonia + Hydrogen peroxide (R01710, EC 1.4.3.5). Catalysed by pyridoxamine 5'-phosphate oxidase: pdxH.
